Crown root development

Organism: Dioscorea rotundata
Source: Plant Reactome R-DRO-9030680

Inferred computationally, by protein orthology, from the curated rice pathway; names of forms and residue numbers follow that pathway's proteins.

Part of: Root structure development

Steps:

Reaction 1: Expression of CRL6
Outputs: LOC120263453
Compartment: nucleoplasm

Participating genes (1): LOC120263453